Protein biosynthesis > translation initiation > Pre-Initiation Complex (PIC) module > eIF2 Met-tRNA binding factor activity > eIF2 Met-tRNA binding factor complex > eIF2-alpha component activity > regulatory kinase (GCN2)
Glycine max, MapMan bin assignment (MapMan store resource 533)

Identifier: 17.3.1.2.1.1.2
Parent bin: Protein biosynthesis > translation initiation > Pre-Initiation Complex (PIC) module > eIF2 Met-tRNA binding factor activity > eIF2 Met-tRNA binding factor complex > eIF2-alpha component activity

Genes assigned to this bin (1):
- LOC100797996 (eIF-2-alpha kinase GCN2)
